Trehalose biosynthesis in Trinickia caryophylli

Class: Glycan biosynthesis. Proteins placed by automatic annotation (unreviewed entries).

Member: alpha,alpha-trehalose-phosphate synthase (UDP-forming) (EC 2.4.1.15). Genes: SAMN06295900_101592 (A0A1X7CLX0), SAMN06295900_11090 (A0A1X7FNN0), SAMN06295900_11989 (A0A1X7GZP0)
  D-glucose 6-phosphate + UDP-alpha-D-glucose = alpha,alpha-trehalose 6-phosphate + UDP + H(+) [RHEA:18889]
Member: trehalose-phosphatase (EC 3.1.3.12). Genes: SAMN06295900_101591 (A0A1X7CLQ8)
  alpha,alpha-trehalose 6-phosphate + H2O = alpha,alpha-trehalose + phosphate [RHEA:23420]
Other members. Genes: SAMN06295900_105374 (A0A1X7EGK4)
